Pathway: Polycomb repressive complex - Ipomoea nil (Japanese morning glory)
KEGG pathway ini03083
Organism: Ipomoea nil (Japanese morning glory) (Eukaryotes > Plants > Eudicots > Morning-glory family)
Projected from a reference pathway through KEGG orthologs, so not all of it need apply to this organism.
Class: Genetic Information Processing > Chromosome

## Genes
  109191258: histone-lysine N-methyltransferase EZA1 [K11430; EC 2.1.1.356]
  109178221: polycomb group protein FERTILIZATION-INDEPENDENT ENDOSPERM-like [K11462]
  109175263: polycomb group protein FERTILIZATION-INDEPENDENT ENDOSPERM-like [K11462]
  109168198: 60S ribosomal protein L11-like [K10752]
  109169008: WD-40 repeat-containing protein MSI4-like [K10752]
  109165299: WD-40 repeat-containing protein MSI1-like [K10752]
  109186635: WD-40 repeat-containing protein MSI4 [K10752]
  109172958: WD-40 repeat-containing protein MSI1-like [K10752]
  109167225: WD-40 repeat-containing protein MSI1-like [K10752]
  109165724: WD-40 repeat-containing protein MSI2-like [K10752]
  109167120: WD-40 repeat-containing protein MSI1 [K10752]
  109192616: WD-40 repeat-containing protein MSI4-like [K10752]
  109165046: WD-40 repeat-containing protein MSI1-like [K10752]
  109169410: WD-40 repeat-containing protein MSI1-like [K10752]
  109189588: probable UDP-N-acetylglucosamine--peptide N-acetylglucosaminyltransferase SPINDLY [K09667; EC 2.4.1.255]
  109158200: probable UDP-N-acetylglucosamine--peptide N-acetylglucosaminyltransferase SEC [K09667; EC 2.4.1.255]
  109175194: probable UDP-N-acetylglucosamine--peptide N-acetylglucosaminyltransferase SEC [K09667; EC 2.4.1.255]
  109155815: putative E3 ubiquitin-protein ligase RING1a [K10695; EC 2.3.2.27]
  109187404: putative E3 ubiquitin-protein ligase RING1a [K10695; EC 2.3.2.27]
  109170940: putative E3 ubiquitin-protein ligase RING1a [K10695; EC 2.3.2.27]
  109163998: ubiquitin-conjugating enzyme E2 28-like [K06689; EC 2.3.2.23]
  109178089: ubiquitin-conjugating enzyme E2 5B-like [K06689; EC 2.3.2.23]
  109185432: ubiquitin-conjugating enzyme E2 28-like [K06689; EC 2.3.2.23]
  109167674: ubiquitin-conjugating enzyme E2 28-like [K06689; EC 2.3.2.23]
  109146469: ubiquitin-conjugating enzyme E2 28-like [K06689; EC 2.3.2.23]
  109177345: ubiquitin-conjugating enzyme E2-17 kDa-like [K06689; EC 2.3.2.23]
  109156403: ubiquitin-conjugating enzyme E2-17 kDa [K06689; EC 2.3.2.23]
  109165601: ubiquitin-conjugating enzyme E2 28 [K06689; EC 2.3.2.23]
  109162795: ubiquitin-conjugating enzyme E2 28-like [K06689; EC 2.3.2.23]
  109155804: ubiquitin-conjugating enzyme E2 28-like [K06689; EC 2.3.2.23]
  109176012: ubiquitin carboxyl-terminal hydrolase 2-like [K11844; EC 3.4.19.12]
  109165834: SKP1-like protein 1A [K03094]
  109150512: SKP1-like protein 1B [K03094]
  109163988: SKP1-like protein 1A [K03094]
  109161879: SKP1-like protein 1A [K03094]
  109178997: SKP1-like protein 1A [K03094]
  109178998: SKP1-like protein 1A [K03094]
  109191791: SKP1-like protein 1A [K03094]
  109191792: SKP1-like protein 1A [K03094]
  109174221: SKP1-like protein 1A [K03094]
  109174223: SKP1-like protein 1A [K03094]
  109174224: SKP1-like protein 1A [K03094]
  109183364: SKP1-like protein 1B [K03094]
  109184769: SKP1-like protein 1A [K03094]
  109158710: SKP1-like protein 18 [K03094]
  109158711: SKP1-like protein 18 [K03094]
  109166444: SKP1-like protein 1A [K03094]
  109166454: SKP1-like protein 1A [K03094]
  109166462: SKP1-like protein 1B [K03094]
  109149803: SKP1-like protein 1B [K03094]
  109152093: SKP1-like protein 1B [K03094]
  109167345: SKP1-like protein 1B [K03094]
  109170563: SKP1-like protein 1A [K03094]
  109174876: SKP1-like protein 1A [K03094]
  109174877: SKP1-like protein 1A [K03094]
  109153355: SKP1-like protein 1A [K03094]
  109153356: SKP1-like protein 1A [K03094]
  109153357: SKP1-like protein 1B [K03094]
  109153358: SKP1-like protein 1A [K03094]
  109191758: SKP1-like protein 1A [K03094]
  109191790: SKP1-like protein 1A [K03094]
  109156623: SKP1-like protein 1B [K03094]
  109156654: SKP1-like protein 1B [K03094]
  109156746: ubiquitin carboxyl-terminal hydrolase 12-like [K11838; EC 3.4.19.12]
  109181742: ubiquitin carboxyl-terminal hydrolase 12-like [K11838; EC 3.4.19.12]
  109147784: ubiquitin carboxyl-terminal hydrolase 12-like [K11838; EC 3.4.19.12]
  109182578: putative casein kinase II subunit beta-4 [K03115]
  109185385: putative casein kinase II subunit beta-4 [K03115]
  109153051: casein kinase II subunit beta-3-like [K03115]
  109156109: putative casein kinase II subunit beta-4 [K03115]
  InWDR1 (109194029): protein TRANSPARENT TESTA GLABRA 1 [K11805]
  InWDR2 (109193868): WD repeat-containing protein LWD1 [K11805]
  109160228: uncharacterized LOC109160228 [K14827]
  109172969: testis-expressed sequence 10 protein homolog [K14827]
  109172971: testis-expressed sequence 10 protein-like [K14827]
  109172973: testis-expressed sequence 10 protein-like [K14827]
  109159578: histone acetyltransferase HAC1-like [K04498; EC 2.3.1.48]
  109189165: probable histone acetyltransferase HAC-like 1 [K04498; EC 2.3.1.48]
  109158986: transcription factor-like protein DPB [K04683]
  109157967: transcription factor-like protein DPB [K04683]
  109182387: transcription factor-like protein DPB [K04683]
  109161871: transcription factor-like protein DPB [K04683]
  109191318: COMPASS-like H3K4 histone methylase component WDR5B [K14963]
  109191319: COMPASS-like H3K4 histone methylase component WDR5B [K14963]
  109189064: COMPASS-like H3K4 histone methylase component WDR5A [K14963]
  109177497: COMPASS-like H3K4 histone methylase component WDR5A [K14963]
  109161912: histone deacetylase 19-like [K06067; EC 3.5.1.98]
  109193201: histone deacetylase 9 [K06067; EC 3.5.1.98]
  109161948: histone deacetylase 19-like [K06067; EC 3.5.1.98]
  109176512: histone deacetylase 19-like [K06067; EC 3.5.1.98]
  109150883: histone deacetylase 6 [K06067; EC 3.5.1.98]
